Pyrimidine metabolism in Lentibacillus jeotgali Grbi
Subsystem of EMBL GEMs Lentibacillus jeotgali Grbi, a genome-scale metabolic model of Lentibacillus jeotgali Grbi. It holds 4 reactions and 3 genes.
The model file names no subsystems; reactions are grouped by the subsystem or pathway that their identifiers have in BiGG, VMH, KEGG or MetaCyc, so a group may be only a fragment of its pathway.

reaction | equation | compartment | EC | gene rule | PMID
DCMP deaminase | DCMP + H+ + H2O <-> DUMP + Ammonium | cytosol | 3.5.4.12 | WP_010531052.1 | -
Pyrimidine-nucleoside phosphorylase (cytosine) | Cytosine + Alpha-D-Ribose 1-phosphate -> Cytidine + Phosphate | cytosol | 2.4.2.2 | WP_010530872.1 | -
ITP:cytidine 5'-phosphotransferase | Cytidine + ITP -> CMP + H+ + IDP | cytosol | 2.7.1.48 | WP_010531074.1 | -
Uridine kinase (ITP:Uridine) | ITP + Uridine -> H+ + IDP + UMP | cytosol | 2.7.1.48 | WP_010531074.1 | -